superpathway of geranylgeranyl diphosphate biosynthesis II (via MEP)

Organism: Oryza nivara
Source: OnivaraCyc enzyme list, placed on PMN pathways by enzyme name (computationally predicted pathway/genome database)

Identifier: PWY-5121
Synonyms: GGPP biosynthesis II (plastidic)
Pathway class: Diterpenoid Biosynthesis; Geranylgeranyl Diphosphate Biosynthesis
Sub-pathways: geranylgeranyl diphosphate biosynthesis; trans, trans-farnesyl diphosphate biosynthesis; methylerythritol phosphate pathway I
Evidence in the reference record: computational

Summary (from the reference record of this pathway):
Geranylgeranyl diphosphate (also known as geranylgeranyl pyrophosphate, or GGPP) is a crucial compound involved in the biosynthesis of a number of classes of metabolites and geranylgeranyl diphosphate is also used in posttranslational modifications of proteins (geranylgeranylation) which is important for membrane adhesion as well as the function of some proteins [PMID 11500541, 16183844]. In Arabidopsis, GGPP can be made in the cytosol, via mevalonate (shown in superpathway of geranylgeranyldiphosphate biosynthesis I (via mevalonate)) or in the plastid, via MEP, (depicted in this pathway). The GGPP made in these different locations has different fates. In plants, cytosolic GGPP is mainly used in the geranylgeranylation of proteins [PMID 12427975]. The GGPP synthesized in the plastids is an intermediate in the biosynthesis of essentail compounds such as chlorophylls, carotenoids, tocopherols, plastoquinones, and gibberellins [PMID 12427975], as well as a variety of secondary metabolites. GGPP may be synthesized from (2E,6E)-farnesyl diphosphate either by dedicated enzymes, such as the farnesyltranstransferase of Saccharomyces cerevisiae S288C, or by the action of polyprenyl transferases such as the solanesyl diphosphate synthase from Rhodobacter capsulatus or octaprenyl diphosphate synthase from Escherichia coli K12. It should be noted that the building blocks for (2E,6E)-farnesyl diphosphate are synthesized in different organisms by different pathways. While most eukaryotes and some bacteria use the mevalonate pathway I, most bacteria, as well as green algae utilize the methylerythritol phosphate pathway I (as described in the two superpathways superpathway of geranylgeranyldiphosphate biosynthesis I (via mevalonate) and superpathway of geranylgeranyl diphosphate biosynthesis II (via MEP)).

Reactions in order:
[trans, trans-farnesyl diphosphate biosynthesis]
1. prenyl diphosphate <=> 3-methylbut-3-en-1-yl diphosphate (EC 5.3.3.2; IPPISOM-RXN)
   enzyme: isopentenyl-diphosphate Delta-isomerase, encoded by ONIVA05G17130, ONIVA07G16110, ONIVA02G37720
2. prenyl diphosphate + 3-methylbut-3-en-1-yl diphosphate => geranyl diphosphate + diphosphate (EC 2.5.1.1; GPPSYN-RXN)
   enzyme: geranyl diphosphate synthase, encoded by ONIVA08G05410, ONIVA07G18410
3. geranyl diphosphate + 3-methylbut-3-en-1-yl diphosphate => (2E,6E)-farnesyl diphosphate + diphosphate (EC 2.5.1.10; FPPSYN-RXN)
   enzyme: farnesyl diphosphate synthase, encoded by ONIVA02G22830, ONIVA01G31860, ONIVA05G25580, ONIVA07G18410
   follows step 1
[geranylgeranyl diphosphate biosynthesis]
4. (2E,6E)-farnesyl diphosphate + 3-methylbut-3-en-1-yl diphosphate => geranylgeranyl diphosphate + diphosphate (EC 2.5.1.29; FARNESYLTRANSTRANSFERASE-RXN)
   enzyme: geranylgeranyl diphosphate synthase, encoded by ONIVA01G31860, ONIVA05G25580, ONIVA05G08720, ONIVA11G16960, ONIVA07G18410
[methylerythritol phosphate pathway I]
5. H+ + pyruvate + D-glyceraldehyde 3-phosphate => 1-deoxy-D-xylulose 5-phosphate + CO2 (EC 2.2.1.7; DXS-RXN)
   enzyme: 1-deoxy-D-xylulose-5-phosphate synthase, encoded by ONIVA06G03800, ONIVA05G16800, ONIVA07G25060, ONIVA07G04700
6. 1-deoxy-D-xylulose 5-phosphate + NADPH + H+ => 2-C-methyl-D-erythritol 4-phosphate + NADP+ (EC 1.1.1.267; DXPREDISOM-RXN)
   enzyme: 1-deoxy-D-xylulose 5-phosphate reductoisomerase, encoded by ONIVA01G00460, ONIVA07G04700
7. H+ + 2-C-methyl-D-erythritol 4-phosphate + CTP => 4-(cytidine 5'-diphospho)-2-C-methyl-D-erythritol + diphosphate (EC 2.7.7.60; 2.7.7.60-RXN)
   enzyme: 2-C-methyl-D-erythritol 4-phosphate cytidylyltransferase, encoded by ONIVA01G44680
8. 4-(cytidine 5'-diphospho)-2-C-methyl-D-erythritol + ATP => H+ + 2-phospho-4-(cytidine 5'-diphospho)-2-C-methyl-D-erythritol + ADP (EC 2.7.1.148; 2.7.1.148-RXN)
   enzyme: 4-(cytidine 5'-diphospho)-2-C-methyl-D-erythritol kinase, encoded by ONIVA01G38970
9. 2-phospho-4-(cytidine 5'-diphospho)-2-C-methyl-D-erythritol => 2-C-methyl-D-erythritol-2,4-cyclodiphosphate + CMP (EC 4.6.1.12; RXN0-302)
   enzyme: 2-C-methyl-D-erythritol 2,4-cyclodiphosphate synthase, encoded by ONIVA02G31040
10. 2-C-methyl-D-erythritol-2,4-cyclodiphosphate + a reduced flavodoxin => (E)-4-hydroxy-3-methylbut-2-en-1-yl diphosphate + an oxidized flavodoxin + H2O + H+ (EC 1.17.7.3; RXN-15878)
   no enzyme is linked to this step in the database
11. (E)-4-hydroxy-3-methylbut-2-en-1-yl diphosphate + 2 reduced ferredoxin [iron-sulfur] cluster + 2 H+ => 3-methylbut-3-en-1-yl diphosphate + 2 oxidized ferredoxin [iron-sulfur] cluster + H2O (EC 1.17.7.4; ISPH2-RXN)
   enzyme: isopentenyl-diphosphate:NAD(P)+ oxidoreductase, encoded by ONIVA03G34530, ONIVA03G34540
12. (E)-4-hydroxy-3-methylbut-2-en-1-yl diphosphate + 2 reduced ferredoxin [iron-sulfur] cluster + 2 H+ => prenyl diphosphate + 2 oxidized ferredoxin [iron-sulfur] cluster + H2O (EC 1.17.7.4; RXN0-884)
   enzyme: dimethylallyl-diphosphate:NAD(P)+ oxidoreductase, encoded by ONIVA03G34530, ONIVA03G34540
   follows step 10

Genes (20): ONIVA05G17130, ONIVA07G16110, ONIVA02G37720, ONIVA08G05410, ONIVA07G18410, ONIVA02G22830, ONIVA01G31860, ONIVA05G25580, ONIVA05G08720, ONIVA11G16960, ONIVA06G03800, ONIVA05G16800, ONIVA07G25060, ONIVA07G04700, ONIVA01G00460, ONIVA01G44680, ONIVA01G38970, ONIVA02G31040, ONIVA03G34530, ONIVA03G34540
